Fructose and mannose metabolism in Enterobacter quasihormaechei
Subsystem of 2529382.3 (emmamglass/ProbioticsAndWomensHealth), a genome-scale metabolic model of Enterobacter quasihormaechei. It holds 23 reactions and 38 genes.
The model file names no subsystems; reactions are grouped by the subsystem or pathway that their identifiers have in BiGG, VMH, KEGG or MetaCyc, so a group may be only a fragment of its pathway.
Identifiers like hau:Haur_1527 are KEGG genes, often of other species, which seem to stand in for this genome's matching genes.

1. Protein-N(pai)-phosphohistidine:sugar N(pai)-phosphotransferase (rxn06224_c), EC 2.7.1.69
   D-Mannitol + Protein N-pros-phosphohistidine <=> 1-O-phosphonato-D-mannitol + Protein histidine  (cytosol)
   Genes: hau:Haur_1527 or ecli:ECNIH5_21195 or dat:HRM2_08670

2. Protein-N(pai)-phosphohistidine:sugar N(pai)-phosphotransferase (rxn06348_c), EC 2.7.1.69
   D-Fructose + Protein N-pros-phosphohistidine <=> D-fructose-1-phosphate + Protein histidine  (cytosol)
   Genes: pgb:H744_1c1715 or tto:Thethe_01704 or lni:CWR52_09810 or ecle:ECNIH2_15625 or gka:GK1838

3. D-Fructose 1-phosphate D-glyceraldehyde-3-phosphate-lyase (rxn38459_c), EC 4.1.2.13
   D-fructose-1-phosphate <=> Glycerone-phosphate + D-Glyceraldehyde  (cytosol)
   Genes: ecli:ECNIH5_14215 or dov:DSCO28_33870 or eclz:LI64_17500

4. L-Rhamnulose-1-phosphate lactaldehyde-lyase (rxn01621_c), EC 4.1.2.19
   L-Rhamnulose 1-phosphate <=> Glycerone-phosphate + L-Lactaldehyde  (cytosol)
   Genes: ecli:ECNIH5_21605

5. ATP:D-glyceraldehyde 3-phosphotransferase (rxn00780_c), EC 2.7.1.28
   D-Glyceraldehyde + ATP <=> ADP + H+ + Glyceraldehyde3-phosphate  (cytosol)
   Genes: eclz:LI64_19250

6. Fructose-1-Phosphate Kinase (rxn30019_c), EC 2.7.1.56
   ATP + D-fructose-1-phosphate <=> ADP + H+ + D-fructose-1,6-bisphosphate  (cytosol)
   Genes: ecle:ECNIH2_15630

7. Protein-N(pai)-phosphohistidine:sugar N(pai)-phosphotransferase (rxn15351_c), EC 2.7.1.69
   beta-D-Mannose + Protein N-pros-phosphohistidine <=> D-mannose-6-phosphate + Protein histidine  (cytosol)
   Genes: enc:ECL_01486 or ecle:ECNIH2_13270 or lzh:D1B17_12095 or ecli:ECNIH5_12720

8. D-mannose-6-phosphate aldose-ketose-isomerase (rxn32684_c), EC 5.3.1.8
   D-mannose-6-phosphate <=> 6-O-phosphonato-beta-D-fructofuranose  (cytosol)
   Genes: ecli:ECNIH5_09535

9. D-Mannitol-1-Phosphate:Nad+ 5-Oxidoreductase (rxn15354_c), EC 1.1.1.140
   D-mannitol-1-phosphate + NAD <=> 6-O-phosphonato-beta-D-fructofuranose + NADH + H+  (cytosol)
   Genes: eclz:LI64_21050

10. ATP:D-fructose 6-phosphotransferase (rxn32658_c), EC 2.7.1.1, 2.7.1.4
   ATP + D-Fructose <=> ADP + H+ + 6-O-phosphonato-beta-D-fructofuranose  (cytosol)
   Genes: ecly:LI62_13180 or eclz:LI64_04835

11. D-Mannose 6-phosphate 1,6-phosphomutase (rxn32754_c), EC 5.4.2.8
   D-Mannose1-phosphate <=> D-mannose-6-phosphate  (cytosol)
   Genes: exf:BFV63_14290

12. Mannose-1-Phosphate Guanylyltransferase (rxn33633_c), EC 2.7.7.13
   D-Mannose1-phosphate + GTP => GDP-mannose + PPi  (cytosol)
   Genes: eclz:LI64_13940 or ful:C4N20_04100

13. GDP-D-mannose 4,6-dehydratase (rxn38114_c), EC 4.2.1.47
   GDP-mannose => H2O + GDP-4-dehydro-D-rhamnose  (cytosol)
   Genes: enc:ECL_03376

14. GDP-L-fucose synthase (rxn32399_c), EC 1.1.1.271
   GDP-4-dehydro-D-rhamnose + NADPH + H+ <=> GDP-L-fucose + NADP  (cytosol)
   Genes: ecli:ECNIH5_14075

15. L-fucose:NAD+ 1-oxidoreductase (rxn14044_c), EC 1.1.1.122
   L-Fucose + NAD <=> L-Fucono-1,5-lactone + NADH + H+  (cytosol)
   Genes: spau:DRN02_018150

16. alpha-D-Glucose aldose-ketose-isomerase (rxn32387_c), EC 5.3.1.5
   ALPHA-D-GLUCOSE <=> D-Fructose  (cytosol)
   Genes: eclo:ENC_47340

17. beta-D-Fructan fructohydrolase (rxn15088_c), EC 3.2.1.80
   Levan + H2O <=> D-Fructose  (cytosol)
   Genes: marf:CJ739_2575

18. D-Mannitol:NAD+ 2-oxidoreductase (rxn00629_c), EC 1.1.1.11, 1.1.1.124, 1.1.1.138
   NAD + D-Mannitol <=> NADH + H+ + D-Fructose  (cytosol)
   Genes: psts:E05_23030

19. D-Glucitol:NAD+ 2-oxidoreductase (rxn00634_c), EC 1.1.1.124, 1.1.1.138, 1.1.1.14
   NAD + Sorbitol <=> NADH + H+ + D-Fructose  (cytosol)
   Genes: lpil:LIP_2200

20. D-Allose-6-Phosphate Aldose-Ketose-Isomerase (rxn08113_c), EC 5.3.1.-
   D-Allose 6-phosphate <=> Allulose 6-phosphate  (cytosol)
   Genes: hor:Hore_17930 or pcay:FRD00_24375 or sde:Sde_0612

21. alpha-D-mannosyl-3-phosphoglycerate phosphohydrolase (rxn04037_c), EC 3.1.3.70
   2-(alpha-D-Mannosyl)-3-phosphoglycerate + H2O => alpha-Mannosylglycerate + Phosphate  (cytosol)
   Genes: eclo:ENC_42110

22. L-Rhamnose ketol-isomerase (rxn15338_c), EC 5.3.1.14
   alpha-L-Rhamnose <=> L-Rhamnulose  (cytosol)
   Genes: ebg:FAI37_07170

23. ATP:L-rhamnulose 1-phosphotransferase (rxn02161_c), EC 2.7.1.5
   L-Rhamnulose + ATP <=> L-Rhamnulose 1-phosphate + ADP + H+  (cytosol)
   Genes: ebg:FAI37_07175